# Mismatch repair - Desulfarculus baarsii
KEGG pathway dbr03430
Organism: Desulfarculus baarsii (Prokaryotes > Bacteria > Thermodesulfobacteriota > Desulfarculus)
Projected from a reference pathway through KEGG orthologs, so not all of it need apply to this organism.
Class: Genetic Information Processing > Replication and repair

Genes
  Deba_1301: DNA mismatch repair protein MutS [K03555]
  Deba_1279: Smr protein/MutS2 [K07456]
  Deba_0824: DNA mismatch repair protein MutL [K03572]
  Deba_0816: UvrD/REP helicase [K03657; EC 5.6.2.4]
  Deba_1931: exodeoxyribonuclease VII, large subunit [K03601; EC 3.1.11.6]
  Deba_1929: exodeoxyribonuclease VII, small subunit [K03602; EC 3.1.11.6]
  Deba_1509: single-stranded-DNA-specific exonuclease RecJ [K07462; EC 3.1.-.-]
  Deba_1106: single-strand binding protein [K03111]
  Deba_2373: DNA polymerase III, alpha subunit [K02337; EC 2.7.7.7]
  Deba_0246: DNA polymerase III, beta subunit [K02338; EC 2.7.7.7]
  Deba_2415: DNA polymerase III, subunits gamma and tau [K02343; EC 2.7.7.7]
  Deba_1414: DNA polymerase III, delta subunit [K02340; EC 2.7.7.7]
  Deba_0233: DNA polymerase III, delta prime subunit [K02341; EC 2.7.7.7]
  Deba_0803: DNA polymerase III, epsilon subunit [K02342; EC 2.7.7.7]
  Deba_0005: DNA polymerase III chi subunit HolC [K02339; EC 2.7.7.7]
  Deba_2693: DNA ligase, NAD-dependent [K01972; EC 6.5.1.2]
